A KEGG organism pathway
Organism: Pygoscelis adeliae (Adelie penguin) (Eukaryotes > Animals > Birds > other Neoaves)
The steps and any description are KEGG's general ones. This genome's genes are matched to them by orthology.

Reaction sequence 1
Step 1: Uracil <=> 5,6-Dihydrouracil. 5,6-Dihydrouracil + NADP+ <=> Uracil + NADPH + H+ (R00978, EC 1.3.1.2). Catalysed by dihydropyrimidine dehydrogenase (NADP+): DPYD (103925182).
Step 2: 5,6-Dihydrouracil <=> 3-Ureidopropionate. 5,6-Dihydrouracil + H2O <=> 3-Ureidopropionate (R02269, EC 3.5.2.2). Catalysed by dihydropyrimidinase: DPYS (103916146).
Step 3: 3-Ureidopropionate => beta-Alanine. 3-Ureidopropionate + H2O <=> beta-Alanine + CO2 + Ammonia (R00905, EC 3.5.1.6). Catalysed by beta-ureidopropionase: UPB1 (103922615).
Step 4: New starting compound: Thymine <=> (R)-5,6-Dihydrothymine. (R)-5,6-Dihydrothymine + NADP+ <=> Thymine + NADPH + H+ (R01415, EC 1.3.1.2). Catalysed by dihydropyrimidine dehydrogenase (NADP+): DPYD.
Step 5: (R)-5,6-Dihydrothymine <=> (R)-3-Ureidoisobutyrate. (R)-5,6-Dihydrothymine + H2O <=> (R)-3-Ureidoisobutyrate (R03055, EC 3.5.2.2). Catalysed by dihydropyrimidinase: DPYS.
Step 6: (R)-3-Ureidoisobutyrate => (R)-3-Amino-2-methylpropanoate. (R)-3-Ureidoisobutyrate + H2O <=> (R)-3-Amino-2-methylpropanoate + CO2 + Ammonia (R04666, EC 3.5.1.6). Catalysed by beta-ureidopropionase: UPB1.

Reaction sequence 2
Step 1: UDP => dUDP. dUDP + Thioredoxin disulfide + H2O <=> Thioredoxin + UDP (R02018, EC 1.17.4.1). Catalysed by ribonucleoside-diphosphate reductase subunit M1: RRM1 (103925511); ribonucleoside-diphosphate reductase subunit M2: RRM2 (103924051), RRM2B (103916132).
Step 2: dUDP <=> dUTP. ATP + dUDP <=> ADP + dUTP (R02331, EC 2.7.4.6). Catalysed by nucleoside-diphosphate kinase: 103916674, 103916675, 103917201, NME6 (103924106), NME7 (103922441); adenylate/nucleoside-diphosphate kinase: AK9 (103918991).
Step 3: dUTP => dUMP. dUTP + H2O <=> dUMP + Diphosphate (R02100, EC 3.6.1.23). Catalysed by dUTP diphosphatase: DUT (103922792).
Step 4: dUMP => dTMP. dUMP + 5,10-Methylenetetrahydrofolate <=> Dihydrofolate + dTMP (R02101, EC 2.1.1.45). Catalysed by thymidylate synthase: TYMS (103925467).
Step 5: dTMP => dTDP. ATP + dTMP <=> ADP + dTDP (R02094, EC 2.7.4.9). Catalysed by dTMP kinase: DTYMK (103915951).
Step 6: dTDP <=> dTTP. ATP + dTDP <=> ADP + dTTP (R02093, EC 2.7.4.6). Catalysed by nucleoside-diphosphate kinase: 103916674, 103916675, 103917201, NME6, NME7; adenylate/nucleoside-diphosphate kinase: AK9.

Reaction sequence 3
Step 1: UMP <=> UDP. ATP + UMP <=> ADP + UDP (R00158, EC 2.7.4.14). Catalysed by UMP-CMP kinase: CMPK1 (103919144); UMP-CMP kinase 2, mitochondrial: CMPK2 (103924060).
Step 2: UDP <=> UTP. ATP + UDP <=> ADP + UTP (R00156, EC 2.7.4.6). Catalysed by nucleoside-diphosphate kinase: 103916674, 103916675, 103917201, NME6, NME7; adenylate/nucleoside-diphosphate kinase: AK9.
Step 3: UTP => CTP. ATP + UTP + Ammonia <=> ADP + Orthophosphate + CTP (R00571, EC 6.3.4.2). Catalysed by CTP synthase: CTPS2 (103918211), CTPS1 (103916255). Alternatively: ATP + UTP + L-Glutamine + H2O <=> ADP + Orthophosphate + CTP + L-Glutamate (R00573, EC 6.3.4.2). Catalysed by CTP synthase: CTPS2, CTPS1.
Step 4: CTP <=> CDP. ATP + CDP <=> ADP + CTP (R00570, EC 2.7.4.6). Catalysed by nucleoside-diphosphate kinase: 103916674, 103916675, 103917201, NME6, NME7; adenylate/nucleoside-diphosphate kinase: AK9.

Reaction sequence 4
Step 1: ADP => dADP. dADP + Thioredoxin disulfide + H2O <=> Thioredoxin + ADP (R02017, EC 1.17.4.1). Catalysed by ribonucleoside-diphosphate reductase subunit M1: RRM1; ribonucleoside-diphosphate reductase subunit M2: RRM2, RRM2B.
Step 2: dADP => dATP. ATP + dADP <=> ADP + dATP (R01137, EC 2.7.4.6). Catalysed by nucleoside-diphosphate kinase: 103916674, 103916675, 103917201, NME6, NME7; adenylate/nucleoside-diphosphate kinase: AK9.
Step 3: New starting compound: GDP => dGDP. dGDP + Thioredoxin disulfide + H2O <=> GDP + Thioredoxin (R02019, EC 1.17.4.1). Catalysed by ribonucleoside-diphosphate reductase subunit M1: RRM1; ribonucleoside-diphosphate reductase subunit M2: RRM2, RRM2B.
Step 4: dGDP => dGTP. ATP + dGDP <=> ADP + dGTP (R01857, EC 2.7.4.6). Catalysed by nucleoside-diphosphate kinase: 103916674, 103916675, 103917201, NME6, NME7; adenylate/nucleoside-diphosphate kinase: AK9.
Step 5: New starting compound: CDP => dCDP. dCDP + Thioredoxin disulfide + H2O <=> Thioredoxin + CDP (R02024, EC 1.17.4.1). Catalysed by ribonucleoside-diphosphate reductase subunit M1: RRM1; ribonucleoside-diphosphate reductase subunit M2: RRM2, RRM2B.
Step 6: dCDP <=> dCTP. ATP + dCDP <=> ADP + dCTP (R02326, EC 2.7.4.6). Catalysed by nucleoside-diphosphate kinase: 103916674, 103916675, 103917201, NME6, NME7; adenylate/nucleoside-diphosphate kinase: AK9.
Step 7: New starting compound: UDP => dUDP. Reaction R02018 (RRM1, RRM2, RRM2B), as in step 1 of reaction sequence 2.
Step 8: dUDP <=> dUTP. Reaction R02331 (103916674, 103916675, 103917201, NME6, NME7, AK9), as in step 2 of reaction sequence 2.

Further reactions
* (S)-Dihydroorotate <=> Orotate. (S)-Dihydroorotate + Quinone <=> Orotate + Hydroquinone (R01868, EC 1.3.5.2). Catalysed by dihydroorotate dehydrogenase: DHODH (103926391).
* Orotate + 5-Phospho-alpha-D-ribose 1-diphosphate <=> Orotidine 5'-phosphate. Orotidine 5'-phosphate + Diphosphate <=> Orotate + 5-Phospho-alpha-D-ribose 1-diphosphate (R01870, EC 2.4.2.10). Catalysed by uridine monophosphate synthetase: UMPS (103919633).
* Orotidine 5'-phosphate => UMP. Orotidine 5'-phosphate <=> UMP + CO2 (R00965, EC 4.1.1.23). Catalysed by uridine monophosphate synthetase: UMPS.
* UMP => Uridine. UMP + H2O <=> Uridine + Orthophosphate (R00963, EC 3.1.3.5). Catalysed by 5'-nucleotidase: 103915536, NT5C1A (103923773), NT5C2 (103920658), NT5M (103918794), 103920686, NT5C (103916768); 5'-nucleotidase: NT5E (103924575).
* Uridine => UMP. ATP + Uridine <=> ADP + UMP (R00964, EC 2.7.1.48). Catalysed by uridine kinase: UCK1 (103915364), UCK2 (103914114), 103919417, UCKL1 (103917773).
* Uracil <=> Pseudouridine 5'-phosphate. Uracil + D-Ribose 5-phosphate <=> Pseudouridine 5'-phosphate + H2O (R01055, EC 4.2.1.70). Catalysed by pseudouridylate synthase / pseudouridine kinase: 103924408.
* Uridine => UMP. UTP + Uridine <=> UDP + UMP (R00967). Catalysed by uridine kinase: UCK1, UCK2, 103919417, UCKL1.
* Uridine => UMP. GTP + Uridine <=> GDP + UMP (R00968, EC 2.7.1.48). Catalysed by uridine kinase: UCK1, UCK2, 103919417, UCKL1.
* Uridine => UMP. ITP + Uridine <=> IDP + UMP (R00970). Catalysed by uridine kinase: UCK1, UCK2, 103919417, UCKL1.
* Uridine <=> Uracil. Uridine + Orthophosphate <=> Uracil + alpha-D-Ribose 1-phosphate (R01876, EC 2.4.2.3). Catalysed by uridine phosphorylase: UPP1 (103922347), UPP2 (103925333).
* Uridine => UMP. dGTP + Uridine <=> dGDP + UMP (R01880). Catalysed by uridine kinase: UCK1, UCK2, 103919417, UCKL1.
* Uridine => UMP. dTTP + Uridine <=> dTDP + UMP (R02097). Catalysed by uridine kinase: UCK1, UCK2, 103919417, UCKL1.
* Uridine => UMP. dCTP + Uridine <=> dCDP + UMP (R02327). Catalysed by uridine kinase: UCK1, UCK2, 103919417, UCKL1.
* Uridine => UMP. dUTP + Uridine <=> dUDP + UMP (R02332). Catalysed by uridine kinase: UCK1, UCK2, 103919417, UCKL1.
* UDP => UMP. UDP + H2O <=> UMP + Orthophosphate (R00155, EC 3.6.1.5, 3.6.1.6). Catalysed by apyrase: ENTPD3 (103917060), ENTPD1 (103916285), 103921135, 103921141; ectonucleoside triphosphate diphosphohydrolase 5/6: ENTPD5 (103912956), ENTPD6 (103923101); soluble calcium-activated nucleotidase 1: CANT1 (103917408); ectonucleoside triphosphate diphosphohydrolase 4: ENTPD4 (103913096).
* dUMP => dUDP. ATP + dUMP <=> ADP + dUDP (R02098, EC 2.7.4.9). Catalysed by dTMP kinase: DTYMK.
* dUMP => Deoxyuridine. dUMP + H2O <=> Deoxyuridine + Orthophosphate (R02102, EC 3.1.3.5, 3.1.3.89). Catalysed by 5'-nucleotidase: 103915536, NT5C1A, NT5C2, NT5M, 103920686, NT5C; 5'-deoxynucleotidase: HDDC2 (103918376); 5'-nucleotidase: NT5E.
* Deoxyuridine => dUMP. ATP + Deoxyuridine <=> ADP + dUMP (R02099, EC 2.7.1.21). Catalysed by thymidine kinase: TK2 (103913718), TK1 (103917453).
* Deoxyuridine <=> Uracil. Deoxyuridine + Orthophosphate <=> Uracil + 2-Deoxy-D-ribose 1-phosphate (R02484, EC 2.4.2.3). Catalysed by uridine phosphorylase: UPP1, UPP2.
* dTMP => Thymidine. dTMP + H2O <=> Thymidine + Orthophosphate (R01569, EC 3.1.3.5, 3.1.3.89). Catalysed by 5'-nucleotidase: 103915536, NT5C1A, NT5C2, NT5M, 103920686, NT5C; 5'-deoxynucleotidase: HDDC2; 5'-nucleotidase: NT5E.
* Thymidine => dTMP. ATP + Thymidine <=> ADP + dTMP (R01567, EC 2.7.1.21). Catalysed by thymidine kinase: TK2, TK1.
* dTDP => dTMP. dTDP + H2O <=> dTMP + Orthophosphate (R02092, EC 3.6.1.5). Catalysed by apyrase: ENTPD3, ENTPD1, 103921135, 103921141.
* dTTP => dTDP. dTTP + H2O <=> dTDP + Orthophosphate (R02095, EC 3.6.1.5). Catalysed by apyrase: ENTPD3, ENTPD1, 103921135, 103921141.
* dTTP => dTMP. dTTP + H2O <=> dTMP + Diphosphate (R11323, EC 3.6.1.9, 3.6.1.-). Catalysed by ectonucleotide pyrophosphatase/phosphodiesterase family member 1/3: ENPP1 (103912687), ENPP3 (103912734); putative bifunctional nucleoside triphosphate pyrophosphatase / methyltransferase: ASMTL (103923030).
* UTP => UDP. UTP + H2O <=> UDP + Orthophosphate (R00159, EC 3.6.1.5). Catalysed by apyrase: ENTPD3, ENTPD1, 103921135, 103921141.
* UTP => UMP. UTP + H2O <=> UMP + Diphosphate (R00662, EC 3.6.1.9, 3.6.1.-). Catalysed by ectonucleotide pyrophosphatase/phosphodiesterase family member 1/3: ENPP1, ENPP3; putative bifunctional nucleoside triphosphate pyrophosphatase / methyltransferase: ASMTL.
* CTP => CMP. CTP + H2O <=> CMP + Diphosphate (R00515, EC 3.6.1.9, 3.6.1.-). Catalysed by ectonucleotide pyrophosphatase/phosphodiesterase family member 1/3: ENPP1, ENPP3; putative bifunctional nucleoside triphosphate pyrophosphatase / methyltransferase: ASMTL.
* Cytidine => CMP. ATP + Cytidine <=> ADP + CMP (R00513, EC 2.7.1.48). Catalysed by uridine kinase: UCK1, UCK2, 103919417, UCKL1.
* CMP => Cytidine. CMP + H2O <=> Cytidine + Orthophosphate (R00511, EC 3.1.3.5, 3.1.3.91). Catalysed by 5'-nucleotidase: 103915536, NT5C1A, NT5C2, NT5M, 103920686, NT5C; 5'-nucleotidase: NT5E; 7-methylguanosine nucleotidase: NT5C3A (103923967), NT5C3B (103919501).
* Cytidine => CMP. UTP + Cytidine <=> UDP + CMP (R00516). Catalysed by uridine kinase: UCK1, UCK2, 103919417, UCKL1.
* CMP <=> CDP. ATP + CMP <=> ADP + CDP (R00512, EC 2.7.4.14). Catalysed by UMP-CMP kinase: CMPK1; UMP-CMP kinase 2, mitochondrial: CMPK2.
* CDP => CMP. CDP + H2O <=> CMP + Orthophosphate (R00514, EC 3.6.1.5). Catalysed by apyrase: ENTPD3, ENTPD1, 103921135, 103921141.
* dCMP => dUMP. dCMP + H2O <=> dUMP + Ammonia (R01663, EC 3.5.4.12). Catalysed by dCMP deaminase: DCTD (103922570).
* dCMP => Deoxycytidine. dCMP + H2O <=> Deoxycytidine + Orthophosphate (R01664, EC 3.1.3.5, 3.1.3.89). Catalysed by 5'-nucleotidase: 103915536, NT5C1A, NT5C2, NT5M, 103920686, NT5C; 5'-deoxynucleotidase: HDDC2; 5'-nucleotidase: NT5E.
* Deoxycytidine => dCMP. ATP + Deoxycytidine <=> ADP + dCMP (R01666, EC 2.7.1.74). Catalysed by deoxycitidine/deoxyadenosine/deoxyguanosine kinase: 103915830, DCK (103916970).
* dCMP <=> dCDP. ATP + dCMP <=> ADP + dCDP (R01665, EC 2.7.4.14). Catalysed by UMP-CMP kinase: CMPK1; UMP-CMP kinase 2, mitochondrial: CMPK2.
* 2'-Deoxy-5-hydroxymethylcytidine-5'-diphosphate => 2'-Deoxy-5-hydroxymethylcytidine-5'-triphosphate. 2'-Deoxy-5-hydroxymethylcytidine-5'-diphosphate + ATP <=> 2'-Deoxy-5-hydroxymethylcytidine-5'-triphosphate + ADP (R00139, EC 2.7.4.6). Catalysed by nucleoside-diphosphate kinase: 103916674, 103916675, 103917201, NME6, NME7.
* Cytidine => CMP. GTP + Cytidine <=> GDP + CMP (R00517, EC 2.7.1.48). Catalysed by uridine kinase: UCK1, UCK2, 103919417, UCKL1.
* Cytidine => CMP. dATP + Cytidine <=> dADP + CMP (R01548). Catalysed by uridine kinase: UCK1, UCK2, 103919417, UCKL1.
* Cytidine => CMP. dGTP + Cytidine <=> dGDP + CMP (R02091). Catalysed by uridine kinase: UCK1, UCK2, 103919417, UCKL1.
* Cytidine => CMP. dCTP + Cytidine <=> dCDP + CMP (R02371). Catalysed by uridine kinase: UCK1, UCK2, 103919417, UCKL1.
* Cytidine => CMP. dUTP + Cytidine <=> dUDP + CMP (R02372). Catalysed by uridine kinase: UCK1, UCK2, 103919417, UCKL1.
* CTP => CDP. CTP + H2O <=> CDP + Orthophosphate (R00569, EC 3.6.1.5). Catalysed by apyrase: ENTPD3, ENTPD1, 103921135, 103921141.
* P1,P4-Bis(5'-uridyl) tetraphosphate => UTP. P1,P4-Bis(5'-uridyl) tetraphosphate + H2O <=> UTP + UMP (R00969, EC 3.6.1.17). Catalysed by bis(5'-nucleosidyl)-tetraphosphatase: NUDT2 (103923258).
* Pseudouridine => Pseudouridine 5'-phosphate. ATP + Pseudouridine <=> ADP + Pseudouridine 5'-phosphate (R03315, EC 2.7.1.83). Catalysed by pseudouridylate synthase / pseudouridine kinase: 103924408.

Compounds on the reference map, across all species
UDP; DNA; RNA; CMP; CTP; L-Glutamine; UTP; Urea; beta-Alanine; UMP; Uracil; CDP; 5-Phospho-alpha-D-ribose 1-diphosphate; Carbamoyl phosphate; Thymine; Thymidine; 3-Oxopropanoate; dCMP; Orotate; Uridine; (S)-Dihydroorotate; dTDP; dTMP; dUMP; Cytosine; Malonate; 5,6-Dihydrouracil; N-Carbamoyl-L-aspartate; dCTP; dTTP; dUTP; Cytidine; Deoxyuridine; 2-Deoxy-D-ribose 1-phosphate; dCDP; Barbiturate; Deoxycytidine; 3',5'-Cyclic CMP; 3-Hydroxypropanoate; Orotidine 5'-phosphate; Pseudouridine 5'-phosphate; (R)-3-Amino-2-methylpropanoate; dUDP; 3'-UMP; Carbamate; Pseudouridine; Methylmalonate; 2',3'-Cyclic CMP; 2',3'-Cyclic UMP; 5-Methylcytosine; 3-Ureidopropionate; 5-Hydroxymethyldeoxycytidylate; 5-Methylbarbiturate; 3'-CMP; P1,P4-Bis(5'-uridyl) tetraphosphate; 2'-Deoxy-5-hydroxymethylcytidine-5'-diphosphate; 2'-Deoxy-5-hydroxymethylcytidine-5'-triphosphate; 3-Oxo-3-ureidopropanoate; (Z)-3-Ureidoacrylate peracid; (Z)-3-Peroxyaminoacrylate; Aminoacrylate; Ureidoacrylate; 3-Oxo-3-ureidoisobutyrate; (R)-5,6-Dihydrothymine; (R)-3-Ureidoisobutyrate; 3',5'-Cyclic UMP

The pathway described above: Pyrimidine metabolism - Pygoscelis adeliae (Adelie penguin)
KEGG pathway padl00240
Class: Metabolism > Nucleotide metabolism

Modules complete in this genome
* Pyrimidine degradation, uracil => beta-alanine, thymine => 3-aminoisobutanoate (M00046)
* Pyrimidine ribonucleotide biosynthesis, UMP => UDP/UTP,CDP/CTP (M00052)
* Deoxyribonucleotide biosynthesis, ADP/GDP/CDP/UDP => dATP/dGTP/dCTP/dUTP (M00053)
* Pyrimidine deoxyribonucleotide biosynthesis, UDP => dTTP (M00938)

Related pathways
* Pentose phosphate pathway; Arginine biosynthesis; Alanine, aspartate and glutamate metabolism; Valine, leucine and isoleucine degradation; beta-Alanine metabolism
